A KEGG organism pathway
Organism: Maribacter sp. HTCC2170 (Prokaryotes > Bacteria > Bacteroidota > Maribacter)
Projected from a reference pathway through KEGG orthologs, so not all of it need apply to this organism.

Genes:
  FB2170_07125: 5-formyltetrahydrofolate cyclo-ligase, putative [K01934; EC 6.3.3.2]
  FB2170_17291: DfrA [K00287; EC 1.5.1.3]
  FB2170_13241: serine hydroxymethyltransferase [K00600; EC 2.1.2.1]
  FB2170_17276: thymidylate synthase [K00560; EC 2.1.1.45]
  FB2170_17131: 5-methyltetrahydrofolate--homocysteine methyltransferase [K00548; EC 2.1.1.13]
  FB2170_17141: 5-methyltetrahydrofolate--homocysteine methyltransferase [K00548; EC 2.1.1.13]

The pathway described above: Folate transport and metabolism - Maribacter sp. HTCC2170
KEGG pathway fbc04981
Class: Organismal Systems > Digestive system
